Dekkera_bruxellensis (Yeast-Species-GEMs, models): Arginine biosynthesis
Organism: Brettanomyces bruxellensis
20 reactions and 14 genes.

reaction | equation | compartment | EC | gene rule | PMID
ornithine carbamoyltransferase | carbamoyl phosphate + ornithine => H+ + L-citrulline + phosphate | cytoplasm | 2.1.3.3 | A0A3F2XXJ9_DEKBR | -
argininosuccinate synthase | ATP + L-aspartate + L-citrulline <=> (N(omega)-L-arginino)succinic acid + AMP + diphosphate + H+ | cytoplasm | 6.3.4.5 | A0A3F2Y6D1_DEKBR | -
argininosuccinate lyase | (N(omega)-L-arginino)succinic acid <=> fumarate + L-arginine | cytoplasm | 4.3.2.1 | ARG4 | -
urea carboxylase | ATP + bicarbonate + urea => ADP + H+ + phosphate + urea-1-carboxylic acid | cytoplasm | 3.5.1.54, 6.3.4.6 | A0A3F2Y0A4_DEKBR or Dekkera_bruxellensis@Seq_4047 | -
allophanate hydrolase | 3 H+ + H2O + urea-1-carboxylic acid => 2 ammonium + 2 CO2 | cytoplasm | 3.5.1.54, 6.3.4.6 | A0A3F2Y0A4_DEKBR or Dekkera_bruxellensis@Seq_4047 | -
acetylglutamate kinase | ATP + N-acetyl-L-glutamate => ADP + N-acetyl-L-gamma-glutamyl phosphate | mitochondrion | 1.2.1.38, 2.7.2.8 | Dekkera_bruxellensis@Seq_1919 | -
N-acetyl-g-glutamyl-phosphate reductase | H+ + N-acetyl-L-gamma-glutamyl phosphate + NADPH => 2-acetamido-5-oxopentanoate + NADP(+) + phosphate | mitochondrion | 1.2.1.38, 2.7.2.8 | Dekkera_bruxellensis@Seq_1919 | -
acteylornithine transaminase | 2-acetamido-5-oxopentanoate + L-glutamate => 2-oxoglutarate + N(2)-acetyl-L-ornithine | mitochondrion | 2.6.1.11 | A0A3F2Y696_DEKBR | -
L-alanine transaminase | 2-oxoglutarate + L-alanine <=> L-glutamate + pyruvate | mitochondrion | 2.6.1.2 | A0A3F2Y8C3_DEKBR | -
aspartate transaminase | L-glutamate + oxaloacetate => 2-oxoglutarate + L-aspartate | mitochondrion | 2.6.1.1 | A0A3F2XY64_DEKBR | -
L-erythro-4-hydroxyglutamate:2-oxoglutarate aminotransferase | 2-oxoglutarate + erythro-4-hydroxy-L-glutamic acid => 4-hydroxy-2-oxoglutarate + L-glutamate | mitochondrion | 2.6.1.1 | A0A3F2XY64_DEKBR | -
N-acteylglutamate synthase | acetyl-CoA + L-glutamate <=> CoA + H+ + N-acetyl-L-glutamate | mitochondrion | 2.3.1.1, 2.3.1.35 | A0A3F2Y298_DEKBR | -
aspartate transaminase | 2-oxoglutarate + L-aspartate <=> L-glutamate + oxaloacetate | cytoplasm | 2.6.1.1 | A0A3F2Y338_DEKBR or A0A3F2XY64_DEKBR | -
glutamate dehydrogenase (NAD) | H2O + L-glutamate + NAD => 2-oxoglutarate + ammonium + H+ + NADH | cytoplasm | 1.4.1.2 | A0A3F2Y336_DEKBR | -
glutamate dehydrogenase (NADP) | 2-oxoglutarate + ammonium + H+ + NADPH => H2O + L-glutamate + NADP(+) | cytoplasm | 1.4.1.4 | A0A3F2Y202_DEKBR | -
glutamine synthetase | ammonium + ATP + L-glutamate => ADP + H+ + L-glutamine + phosphate | cytoplasm | 6.3.1.2 | A0A3F2Y5F6_DEKBR | -
L-erythro-4-hydroxyglutamate:2-oxoglutarate aminotransferase | 2-oxoglutarate + erythro-4-hydroxy-L-glutamic acid => 4-hydroxy-2-oxoglutarate + L-glutamate | cytoplasm | 2.6.1.1 | A0A3F2Y338_DEKBR | -
aspartate transaminase | 2-oxoglutarate + L-aspartate <=> L-glutamate + oxaloacetate | peroxisome | 2.6.1.1 | A0A3F2Y338_DEKBR | -
tyrosine transaminase | 3-(4-hydroxyphenyl)pyruvate + L-glutamate => 2-oxoglutarate + L-tyrosine | peroxisome | 2.6.1.1 | A0A3F2Y338_DEKBR | -
L-erythro-4-hydroxyglutamate:2-oxoglutarate aminotransferase | 2-oxoglutarate + erythro-4-hydroxy-L-glutamic acid => 4-hydroxy-2-oxoglutarate + L-glutamate | peroxisome | 2.6.1.1 | A0A3F2Y338_DEKBR | -